MapMan bin: Lipid metabolism > glycerolipid biosynthesis > phosphatidylserine > base-exchange pathway
Species: Ceratophyllum demersum
Database: MapMan bin assignment (PLAZA 5.0)
Identifier: 5.2.6.1
Parent bin: Lipid metabolism > glycerolipid biosynthesis > phosphatidylserine
Child terms with annotated genes: Lipid metabolism > glycerolipid biosynthesis > phosphatidylserine > base-exchange pathway > base-exchange-type phosphatidylserine synthase (2)

Lipid metabolism > glycerolipid biosynthesis > phosphatidylserine > base-exchange pathway > base-exchange-type phosphatidylserine synthase (2):
CDE06G0787, CDE07G1100
